Organism: Algibacter luteus. Proteins placed by automatic annotation (unreviewed entries).

Sub-pathway: L-leucine from 3-methyl-2-oxobutanoate
Step 2 of 4: 3-isopropylmalate dehydratase (EC 4.2.1.33). Genes: SAMN05216261_2900 (A0A1M6GT51), SAMN05216261_2901 (A0A1M6GT83)
  (2R,3S)-3-isopropylmalate = (2S)-2-isopropylmalate [RHEA:32287]
Step 3 of 4: 3-isopropylmalate dehydrogenase (EC 1.1.1.85). Genes: leuB (SAMN05216261_2903, A0A1M6GTJ0)
  (2R,3S)-3-isopropylmalate + NAD(+) = 4-methyl-2-oxopentanoate + CO2 + NADH [RHEA:32271]
Step 4 of 4: branched-chain-amino-acid transaminase (EC 2.6.1.42). Genes: SAMN05216261_2505 (A0A1M6FV84)
  L-isoleucine + 2-oxoglutarate = (S)-3-methyl-2-oxopentanoate + L-glutamate [RHEA:24801]
  L-valine + 2-oxoglutarate = 3-methyl-2-oxobutanoate + L-glutamate [RHEA:24813]
  L-leucine + 2-oxoglutarate = 4-methyl-2-oxopentanoate + L-glutamate [RHEA:18321]

Pathway: L-leucine biosynthesis (amino-acid biosynthesis) in Algibacter luteus.
